Ubiquinone biosynthesis in Rhizobium altiplani

Class: Cofactor biosynthesis. Proteins placed by automatic annotation (unreviewed entries).

Member: 4-hydroxybenzoate polyprenyltransferase (EC 2.5.1.39). Genes: ubiA (AS026_04605, A0A109JPV4)
  all-trans-octaprenyl diphosphate + 4-hydroxybenzoate = 4-hydroxy-3-(all-trans-octaprenyl)benzoate + diphosphate [RHEA:27782]
Member: 2-methoxy-6-polyprenyl-1,4-benzoquinol methylase (EC 2.1.1.201); demethylmenaquinone methyltransferase (EC 2.1.1.163). Genes: ubiE (AS026_09100, A0A109JK31)
  a 2-methoxy-6-(all-trans-polyprenyl)benzene-1,4-diol + S-adenosyl-L-methionine = a 5-methoxy-2-methyl-3-(all-trans-polyprenyl)benzene-1,4-diol + S-adenosyl-L-homocysteine + H(+) [RHEA:28286]
  a 2-demethylmenaquinol + S-adenosyl-L-methionine = a menaquinol + S-adenosyl-L-homocysteine + H(+) [RHEA:42640]
Member: 3-demethylubiquinol 3-O-methyltransferase (EC 2.1.1.64); 2-polyprenyl-6-hydroxyphenol methylase (EC 2.1.1.222). Genes: ubiG (AS026_16115, A0A109J954)
  a 3-demethylubiquinol + S-adenosyl-L-methionine = a ubiquinol + S-adenosyl-L-homocysteine + H(+) [RHEA:44380]
  a 3-(all-trans-polyprenyl)benzene-1,2-diol + S-adenosyl-L-methionine = a 2-methoxy-6-(all-trans-polyprenyl)phenol + S-adenosyl-L-homocysteine + H(+) [RHEA:31411]
Other members. Genes: AS026_22905 (A0A109J3G6), ubiV (AS026_00250, A0A109K3Y3), AS026_17740 (A0A120FGE0), AS026_09105 (A0A120FKB7), ubiU (AS026_00245, A0A125QAE8)
